One subsystem of EMBL GEMs Amphibacillus marinus CGMCC 1 10434, a genome-scale metabolic model of Amphibacillus marinus CGMCC 1 10434: 6 reactions and 6 genes.
The model file names no subsystems; reactions are grouped by the subsystem or pathway that their identifiers have in BiGG, VMH, KEGG or MetaCyc, so a group may be only a fragment of its pathway.

1. DCMP deaminase, EC 3.5.4.12
   DCMP + H+ + H2O <-> DUMP + Ammonium  (cytosol)
   Genes: WP_091497407.1

2. DCTP deaminase, EC 3.5.4.13
   CTP + H+ + H2O -> Ammonium + UTP  (cytosol)
   Genes: WP_091496421.1

3. Nucleoside-triphosphatase (UTP), EC 3.6.1.5
   H2O + UTP -> H+ + Phosphate + UDP  (cytosol)
   Genes: WP_091499888.1

4. Pyrimidine-nucleoside phosphorylase (cytosine), EC 2.4.2.2
   Cytosine + Alpha-D-Ribose 1-phosphate -> Cytidine + Phosphate  (cytosol)
   Genes: WP_091495714.1

5. ITP:cytidine 5'-phosphotransferase, EC 2.7.1.48
   Cytidine + ITP -> CMP + H+ + IDP  (cytosol)
   Genes: WP_091497496.1

6. Uridine kinase (ITP:Uridine), EC 2.7.1.48
   ITP + Uridine -> H+ + IDP + UMP  (cytosol)
   Genes: WP_091496305.1 or WP_091497496.1

Subsystem: Pyrimidine metabolism